A KEGG organism pathway
Organism: Aliisedimentitalea scapharcae (Prokaryotes > Bacteria > Alphaproteobacteria > Aliisedimentitalea)
Projected from a reference pathway through KEGG orthologs, so not all of it need apply to this organism.

## Reactions
* UDP-alpha-D-galactose <=> UDP-glucose. UDP-glucose <=> UDP-alpha-D-galactose (R00291, EC 5.1.3.2). Catalysed by UDP-glucose 4-epimerase: QEZ52_17270, galE (QEZ52_21890).
* D-Galactonate => 2-Dehydro-3-deoxy-D-galactonate. D-Galactonate <=> 2-Dehydro-3-deoxy-D-galactonate + H2O (R03033, EC 4.2.1.6). Catalysed by galactonate dehydratase: QEZ52_03640, QEZ52_20545.
* 2-Dehydro-3-deoxy-D-galactonate => 2-Dehydro-3-deoxy-6-phospho-D-galactonate. ATP + 2-Dehydro-3-deoxy-D-galactonate <=> ADP + 2-Dehydro-3-deoxy-6-phospho-D-galactonate (R03387, EC 2.7.1.58). Catalysed by 2-dehydro-3-deoxygalactonokinase: QEZ52_05520.
* Galactitol => D-Tagatose. Galactitol + NAD+ <=> D-Tagatose + NADH + H+ (R02928, EC 1.1.1.16). Catalysed by galactitol 2-dehydrogenase / sorbitol dehydrogenase: QEZ52_07425.
* alpha-D-Glucose <=> alpha-D-Glucose 6-phosphate. ATP + alpha-D-Glucose <=> ADP + alpha-D-Glucose 6-phosphate (R01786, EC 2.7.1.2). Catalysed by glucokinase: QEZ52_09695.
* D-Glucose 1-phosphate <=> UDP-glucose. UTP + D-Glucose 1-phosphate <=> Diphosphate + UDP-glucose (R00289, EC 2.7.7.9). Catalysed by UTP--glucose-1-phosphate uridylyltransferase: galU (QEZ52_01625).
* D-Glucose 1-phosphate <=> alpha-D-Glucose 6-phosphate (R00959, EC 5.4.2.2). Catalysed by phosphomannomutase / phosphoglucomutase: QEZ52_08545.

The pathway described above: Galactose metabolism - Aliisedimentitalea scapharcae
KEGG pathway asca00052
Class: Metabolism > Carbohydrate metabolism
